Clusters of the STRING functional association network
Organism: Lactuca sativa

Mixed, incl. Kiwellin-like, and Chitinase-like: LSAT_4X45420, LSAT_4X40580, LSAT_4X40680, LSAT_2X128241, LSAT_4X42261, LSAT_9X21421, LSAT_5X13181, LSAT_5X13141, LSAT_5X90301, LSAT_9X44040, LSAT_3X136860, LSAT_3X136880, LSAT_8X105020, LSAT_9X109600, LSAT_1X13061, LSAT_1X58140, LSAT_1X56120, LSAT_1X58120, LSAT_1X58080, LSAT_4X29901, LSAT_6X114840, LSAT_1X27700, LSAT_1X97281, LSAT_1X13760, LSAT_1X42421, LSAT_8X78921, LSAT_8X79001, LSAT_8X78981, LSAT_8X79061, LSAT_8X79101, LSAT_3X129301, LSAT_3X136321, LSAT_8X50121, LSAT_4X71841, LSAT_4X55621, LSAT_5X171641, LSAT_6X113061
Mixed, incl. Kiwellin-like, and Chitinase-like: LSAT_4X45420, LSAT_2X128241, LSAT_4X42261, LSAT_9X21421, LSAT_5X13181, LSAT_5X13141, LSAT_5X90301, LSAT_9X44040, LSAT_3X136860, LSAT_3X136880, LSAT_8X105020, LSAT_1X58140, LSAT_1X56120, LSAT_1X58120, LSAT_1X58080, LSAT_6X114840, LSAT_1X27700, LSAT_1X97281, LSAT_1X13760, LSAT_1X42421, LSAT_8X78921, LSAT_8X79001, LSAT_8X78981, LSAT_8X79061, LSAT_8X79101, LSAT_3X129301, LSAT_3X136321, LSAT_8X50121, LSAT_4X71841, LSAT_4X55621, LSAT_5X171641, LSAT_6X113061
Mixed, incl. Chitinase-like, and Bet v I type allergen: LSAT_4X45420, LSAT_2X128241, LSAT_4X42261, LSAT_5X13181, LSAT_5X13141, LSAT_5X90301, LSAT_9X44040, LSAT_3X136880, LSAT_8X105020, LSAT_1X58140, LSAT_1X56120, LSAT_1X58120, LSAT_1X58080, LSAT_6X114840, LSAT_1X97281, LSAT_1X13760, LSAT_8X78921, LSAT_8X79001, LSAT_8X78981, LSAT_8X79061, LSAT_8X79101, LSAT_3X129301, LSAT_8X50121, LSAT_4X71841, LSAT_5X171641, LSAT_6X113061
Mixed, incl. Bet v I type allergen, and Chitinase-like: LSAT_4X45420, LSAT_2X128241, LSAT_4X42261, LSAT_5X13181, LSAT_5X13141, LSAT_5X90301, LSAT_8X105020, LSAT_1X56120, LSAT_1X58080, LSAT_6X114840, LSAT_1X13760, LSAT_8X78921, LSAT_8X78981, LSAT_8X79061, LSAT_3X129301, LSAT_8X50121, LSAT_4X71841, LSAT_5X171641, LSAT_6X113061
Mixed, incl. Bet v I type allergen, and Glycosyl hydrolases family 18: LSAT_4X45420, LSAT_2X128241, LSAT_5X13181, LSAT_5X90301, LSAT_8X105020, LSAT_1X58080, LSAT_6X114840, LSAT_8X78921, LSAT_8X78981, LSAT_3X129301, LSAT_8X50121, LSAT_4X71841, LSAT_5X171641, LSAT_6X113061
Mixed, incl. Chitinase-like, and Protein MLN51 homolog, plant: LSAT_4X45420, LSAT_2X128241, LSAT_8X105020, LSAT_6X114840, LSAT_8X78921, LSAT_8X50121, LSAT_6X113061
Mixed, incl. Kiwellin-like, and Domain of unknown function DUF630: LSAT_5X13181, LSAT_1X58080, LSAT_8X78981, LSAT_3X129301, LSAT_4X71841, LSAT_5X171641
Mixed, incl. Chitinase-like, and Spermatogenesis: LSAT_4X42261, LSAT_5X13141, LSAT_1X56120, LSAT_1X13760, LSAT_8X79061
Kiwellin-like, and Chitinase-like: LSAT_9X21421, LSAT_3X136860, LSAT_1X27700, LSAT_1X42421, LSAT_3X136321, LSAT_4X55621
Mostly uncharacterized, incl. Ceramidase activity, and Quercetin 3-O-glucosyltransferase activity: LSAT_6X66400, LSAT_9X3860, LSAT_1X64681, LSAT_9X60500, LSAT_8X10841, LSAT_8X3561, LSAT_4X29860, LSAT_2X116981, LSAT_9X25761, LSAT_2X37161, LSAT_2X51881, LSAT_4X52541
Mixed, incl. Oxidoreductase activity, acting on the CH-CH group of donors, NAD or NADP as acceptor, and Regulation of DNA-templated transcription, elongation: LSAT_6X66400, LSAT_9X3860, LSAT_1X64681, LSAT_8X10841, LSAT_4X29860, LSAT_9X25761, LSAT_4X52541
Mixed, incl. TPR and ankyrin repeat-containing protein 1, and Histone methyltransferase activity (H3-K4 specific): LSAT_9X75360, LSAT_7X27081, LSAT_5X41960, LSAT_7X47940, LSAT_1X58100, LSAT_7X5341, LSAT_1X6021, LSAT_6X83741, LSAT_8X34100, LSAT_7X35340
Mixed, incl. UvrD-like DNA helicase, C-terminal, and Bet v I type allergen: LSAT_5X41960, LSAT_7X47940, LSAT_1X58100, LSAT_8X34100, LSAT_7X35340
Mixed, incl. U1-like zinc finger, and Recognition of pollen: LSAT_4X119980, LSAT_9X33561, LSAT_8X63641, LSAT_8X28800, LSAT_6X55620
Mixed, incl. Bet v I/Major latex protein, and NT-type C2 domain: LSAT_6X28040, LSAT_4X129640, LSAT_4X128940, LSAT_5X147900, LSAT_5X21161, LSAT_6X76100, LSAT_9X31700, LSAT_8X43280, LSAT_2X87740, LSAT_9X118361, LSAT_1X58060, LSAT_8X17720, LSAT_4X21821, LSAT_8X22381, LSAT_6X37340, LSAT_6X37320, LSAT_5X36480, LSAT_2X101261, LSAT_6X112901, LSAT_1X59700
Mixed, incl. Polyketide cyclase / dehydrase and lipid transport, and Pathogenesis-related protein Bet v 1 family: LSAT_6X28040, LSAT_5X147900, LSAT_6X76100, LSAT_9X31700, LSAT_8X43280, LSAT_2X87740, LSAT_9X118361, LSAT_1X58060, LSAT_4X21821, LSAT_8X22381, LSAT_6X37340, LSAT_6X37320, LSAT_5X36480, LSAT_2X101261, LSAT_1X59700
Mixed, incl. Ceramidase activity, and Polyketide cyclase / dehydrase and lipid transport: LSAT_6X28040, LSAT_5X147900, LSAT_6X76100, LSAT_9X31700, LSAT_8X22381, LSAT_2X101261, LSAT_1X59700
Mixed, incl. Transcription factor bHLH95-like, basic helix-loop-helix domain, and Ion influx/efflux at host-pathogen interface: LSAT_8X43280, LSAT_9X118361, LSAT_4X21821, LSAT_6X37320, LSAT_5X36480
Mixed, incl. SUZ domain, and N-glycan antennae elongation in the medial/trans-Golgi: LSAT_3X10301, LSAT_2X104661, LSAT_8X28281, LSAT_4X100480, LSAT_0X1320
PTM/DIR17-like, Tudor domain, and PAN-like domain: LSAT_5X69941, LSAT_9X31461, LSAT_9X31640, LSAT_2X111101, LSAT_8X47480
Mostly uncharacterized, incl. Domain of Unknown Function (DUF908), and NEMP family: LSAT_9X68121, LSAT_1X2001, LSAT_4X84440, LSAT_8X150420, LSAT_3X29221, LSAT_1X29601, LSAT_6X110001, LSAT_6X8380, LSAT_1X55260, LSAT_3X62520, LSAT_9X25441, LSAT_5X50560, LSAT_6X107380, LSAT_3X111480, LSAT_8X32740, LSAT_5X14161
Mixed, incl. Domain of Unknown Function (DUF908), and NEMP family: LSAT_9X68121, LSAT_4X84440, LSAT_8X150420, LSAT_3X29221, LSAT_6X110001, LSAT_6X8380, LSAT_1X55260, LSAT_9X25441, LSAT_6X107380, LSAT_3X111480
Mixed, incl. SUMOylation of transcription cofactors, and Zinc finger, RING-type, conserved site: LSAT_4X84440, LSAT_8X150420, LSAT_6X110001, LSAT_6X8380, LSAT_9X25441
Mostly uncharacterized, incl. Protein of unknown function DUF868, plant, and Ran-binding protein Vid30/RanBPM/SPLA, SPRY domain: LSAT_5X155800, LSAT_7X87101, LSAT_4X2081, LSAT_5X41481, LSAT_8X72121, LSAT_9X30861, LSAT_5X44541, LSAT_7X43160, LSAT_7X43521, LSAT_1X22040, LSAT_9X6400, LSAT_0X37121, LSAT_1X55700, LSAT_1X27461, LSAT_9X73980, LSAT_1X108561, LSAT_6X107101, LSAT_2X54440, LSAT_5X173820, LSAT_4X145721, LSAT_1X121641, LSAT_5X13900
Mostly uncharacterized, incl. Protein of unknown function DUF868, plant, and Ran-binding protein Vid30/RanBPM/SPLA, SPRY domain: LSAT_5X155800, LSAT_7X87101, LSAT_4X2081, LSAT_9X30861, LSAT_5X44541, LSAT_7X43160, LSAT_7X43521, LSAT_1X22040, LSAT_9X6400, LSAT_0X37121, LSAT_1X27461, LSAT_9X73980, LSAT_1X108561, LSAT_2X54440, LSAT_5X173820, LSAT_1X121641, LSAT_5X13900
Mixed, incl. Protein of unknown function DUF868, plant, and Ran-binding protein Vid30/RanBPM/SPLA, SPRY domain: LSAT_5X155800, LSAT_4X2081, LSAT_9X30861, LSAT_7X43160, LSAT_1X22040, LSAT_9X6400, LSAT_0X37121, LSAT_1X27461, LSAT_9X73980, LSAT_5X173820, LSAT_1X121641, LSAT_5X13900
Mixed, incl. Ran-binding protein Vid30/RanBPM/SPLA, SPRY domain, and Protein of unknown function DUF868, plant: LSAT_4X2081, LSAT_9X30861, LSAT_1X22040, LSAT_9X6400, LSAT_9X73980, LSAT_5X13900
Mixed, incl. 4,8,12-trimethyltrideca-1,3,7,11-tetraene synthase activity, and DYW domain: LSAT_5X41481, LSAT_8X72121, LSAT_1X55700, LSAT_6X107101, LSAT_4X145721
Mixed, incl. O-acyltransferase WSD1-like, and Polyphenol oxidase, C-terminal: LSAT_4X120260, LSAT_7X68920, LSAT_0X42121, LSAT_4X3881, LSAT_0X6520, LSAT_9X14880, LSAT_7X22580, LSAT_8X58141, LSAT_5X46841, LSAT_8X134801, LSAT_8X134440, LSAT_8X134460, LSAT_4X122661, LSAT_0X46281, LSAT_6X117381, LSAT_4X54700, LSAT_9X80580, LSAT_5X32121, LSAT_8X136100, LSAT_8X136120, LSAT_2X120721, LSAT_8X134280, LSAT_8X134300, LSAT_8X134340, LSAT_8X24101, LSAT_7X33120, LSAT_2X17180, LSAT_1X103341
O-acyltransferase WSD1-like, and Microtubule-associated protein 70: LSAT_7X68920, LSAT_4X3881, LSAT_8X58141, LSAT_5X46841, LSAT_8X134440, LSAT_8X134460, LSAT_4X122661, LSAT_9X80580, LSAT_8X136100, LSAT_8X136120, LSAT_8X134280, LSAT_8X134300, LSAT_8X134340
O-acyltransferase WSD1-like, and Microtubule-associated protein 70: LSAT_7X68920, LSAT_4X3881, LSAT_8X58141, LSAT_8X134280, LSAT_8X134300, LSAT_8X134340
Mixed, incl. Polyphenol oxidase, C-terminal, and SUZ domain: LSAT_4X120260, LSAT_0X42121, LSAT_0X6520, LSAT_0X46281, LSAT_6X117381, LSAT_4X54700, LSAT_2X120721, LSAT_8X24101, LSAT_7X33120, LSAT_2X17180, LSAT_1X103341
Mixed, incl. SUZ domain, and Polyphenol oxidase middle domain: LSAT_0X6520, LSAT_0X46281, LSAT_6X117381, LSAT_8X24101, LSAT_2X17180, LSAT_1X103341
Mixed, incl. SUZ domain, and NEMP family: LSAT_1X69961, LSAT_7X27781, LSAT_5X61460, LSAT_9X81821, LSAT_7X94500, LSAT_9X22941, LSAT_2X103620, LSAT_0X7560
Mixed, incl. B3 domain-containing protein REM16-like, and Plant mobile domain: LSAT_2X90600, LSAT_4X46721, LSAT_3X17941, LSAT_5X91781, LSAT_5X93880, LSAT_5X26761, LSAT_2X17301, LSAT_4X166080, LSAT_4X166040, LSAT_4X166060, LSAT_4X28600, LSAT_4X155061, LSAT_4X105861, LSAT_2X118901, LSAT_3X59241, LSAT_8X24200, LSAT_2X81300, LSAT_1X36980, LSAT_5X117761, LSAT_8X5061, LSAT_4X38381
Mixed, incl. Plant mobile domain, and B3 domain-containing protein REM16-like: LSAT_2X90600, LSAT_5X93880, LSAT_5X26761, LSAT_4X166080, LSAT_4X166040, LSAT_4X166060, LSAT_4X28600, LSAT_4X155061, LSAT_4X105861, LSAT_2X118901, LSAT_2X81300
Plant mobile domain, and Kelch motif: LSAT_4X166040, LSAT_4X28600, LSAT_4X155061, LSAT_4X105861, LSAT_2X81300
Mixed, incl. Legume lectin domain, and K Homology domain, type 1: LSAT_4X46721, LSAT_3X17941, LSAT_5X91781, LSAT_8X24200, LSAT_4X38381
Mixed, incl. PAM2-containing protein CID1/CID2, and Domain of unknown function DUF2439: LSAT_9X85240, LSAT_2X126241, LSAT_2X125820, LSAT_4X103741, LSAT_4X28380, LSAT_4X177040, LSAT_5X82800, LSAT_2X120280, LSAT_7X64401, LSAT_4X185560
Mixed, incl. PAM2-containing protein CID1/CID2, and Domain of unknown function DUF4005: LSAT_9X85240, LSAT_2X126241, LSAT_2X125820, LSAT_4X28380, LSAT_4X177040
